Pgm5
Organism: Rattus norvegicus (translated from human by orthology)
Identifier: D3ZVR9
Protein name: Phosphoglucomutase-like protein 5

Regulation collected from pathway and interaction resources:
A0A0G2JSI8 regulates transcription of Pgm5 [HTRIdb; PMID 20610535]
Foxp3 regulates transcription of Pgm5 [HTRIdb; PMID 20554955]
Myc (Myc proto-oncogene protein) regulates transcription of Pgm5 [HTRIdb; PMID 18414489]